A KEGG organism pathway
Organism: Pseudomonas germanica (Prokaryotes > Bacteria > other Gammaproteobacteria > Pseudomonas)
The steps and any description are KEGG's general ones. This genome's genes are matched to them by orthology.
Only part of this genome's gene assignments is listed here.

## Reactions
- 3-Oxopropanoate => Acetyl-CoA. 3-Oxopropanoate + CoA + NAD+ <=> Acetyl-CoA + CO2 + NADH + H+ (R00705, EC 1.2.1.18, 1.2.1.27). Catalysed by malonate-semialdehyde dehydrogenase (acetylating) / methylmalonate-semialdehyde dehydrogenase: J0G10_04625.
- 3-Oxopropanoate => Acetyl-CoA. 3-Oxopropanoate + CoA + NADP+ <=> Acetyl-CoA + CO2 + NADPH + H+ (R00706, EC 1.2.1.18). Catalysed by malonate-semialdehyde dehydrogenase (acetylating) / methylmalonate-semialdehyde dehydrogenase: J0G10_04625.
- Glycerone phosphate => D-Glyceraldehyde 3-phosphate. D-Glyceraldehyde 3-phosphate <=> Glycerone phosphate (R01015, EC 5.3.1.1). Catalysed by triosephosphate isomerase (TIM): J0G10_05105, J0G10_22645.

The pathway described above: Inositol phosphate metabolism - Pseudomonas germanica
KEGG pathway pgf00562
Class: Metabolism > Carbohydrate metabolism
